L-methionine biosynthesis via salvage pathway in Microvirga flocculans

Class: Amino-acid biosynthesis. Proteins placed by automatic annotation (unreviewed entries).

Sub-pathway: S-methyl-5-thio-alpha-D-ribose 1-phosphate from S-methyl-5'-thioadenosine (phosphorylase route)
Step 1 of 1: S-methyl-5'-thioadenosine phosphorylase (EC 2.4.2.28). Genes: mtnP (GGR34_000693, A0A7W6N6J7)
  S-methyl-5'-thioadenosine + phosphate = 5-(methylsulfanyl)-alpha-D-ribose 1-phosphate + adenine [RHEA:11852]
